CTP biosynthesis via salvage pathway in Serratia ficaria

Class: Pyrimidine metabolism. Proteins placed by automatic annotation (unreviewed entries).

Sub-pathway: CTP from cytidine
Step 1 of 3: uridine/cytidine kinase (EC 2.7.1.48). Genes: udk (SAMEA4384070_01613, A0A240BRQ1)
  cytidine + ATP = CMP + ADP + H(+) [RHEA:24674]
  uridine + ATP = UMP + ADP + H(+) [RHEA:16825]
